# Protein modification > phosphorylation > TKL protein kinase superfamily > protein kinase (LRR-II)

Organism: Manihot esculenta
Source: MapMan bin assignment (MapMan store resource 540)

Genes assigned to this bin (18):
- manes.15g024900
- LOC110605356 (probable LRR receptor-like serine/threonine-protein kinase At5g45780)
- LOC110628076 (somatic embryogenesis receptor kinase 2)
- LOC110610460 (somatic embryogenesis receptor kinase 1)
- LOC110604070 (probable LRR receptor-like serine/threonine-protein kinase At5g45780)
- LOC110606818 (somatic embryogenesis receptor kinase 2)
- LOC110609715 (protein NSP-INTERACTING KINASE 1)
- LOC110600328 (protein NSP-INTERACTING KINASE 2)
- LOC110617316 (protein NSP-INTERACTING KINASE 2)
- LOC110630140 (protein NSP-INTERACTING KINASE 3)
- LOC110628283 (probable LRR receptor-like serine/threonine-protein kinase At5g63710)
- LOC110630667 (probable LRR receptor-like serine/threonine-protein kinase At4g30520)
- LOC110609725 (somatic embryogenesis receptor kinase 1)
- LOC110628323 (protein NSP-INTERACTING KINASE 3)
- LOC110612579 (BRASSINOSTEROID INSENSITIVE 1-associated receptor kinase 1)
- LOC110629603 (probable LRR receptor-like serine/threonine-protein kinase At5g10290)
- LOC110627794 (probable LRR receptor-like serine/threonine-protein kinase At5g10290)
- LOC110630883 (protein NSP-INTERACTING KINASE 1)

Identifier: 18.4.1.2
Parent bin: Protein modification > phosphorylation > TKL protein kinase superfamily
